L-cysteine biosynthesis in Arthrobacter wenxiniae

Class: Amino-acid biosynthesis. Proteins placed by automatic annotation (unreviewed entries).

Sub-pathway: L-cysteine from L-homocysteine and L-serine
Step 1 of 2: cystathionine beta-synthase (EC 4.2.1.22). Genes: G6034_00270 (A0A7Y7IDM6)
  L-homocysteine + L-serine = L,L-cystathionine + H2O [RHEA:10112]
